Clusters of the STRING functional association network
Organism: Fusicatenibacter saccharivorans

Polysaccharide biosynthesis protein, and Multi antimicrobial extrusion protein: mepA_4, mepA_8-2, mepA_17, mepA_19, mepA_23
Mixed, incl. Methyltransferase domain 25, and 5-deoxynucleotidase activity: CUN41966.1, CUN42100.1, CUN42148.1, CUN42201.1, pat, CUN42327.1, norM_1, CUN88650.1, CUN88695.1, ybaK
Mixed, incl. Methyltransferase domain 25, and 5-deoxynucleotidase activity: CUN42100.1, CUN42148.1, CUN42201.1, pat, CUN42327.1
Mixed, incl. Anion transmembrane transporter activity, and Acetyltransferase (GNAT) family: ybbH, CUN38719.1, CUN38768.1, mepA_3, CUN41782.1, CUN41910.1, CUO33268.1, clcA, CUO36063.1, CUO36099.1, CUO47168.1, cstA_2, ybiR_1, CUO93915.1, ybiR_2, CUO96764.1
Mixed, incl. Arsenite transport, and Acetyltransferase (GNAT) family: ybbH, CUN38719.1, CUN38768.1, mepA_3, CUO33268.1, CUO47168.1, cstA_2, ybiR_1, CUO93915.1, ybiR_2, CUO96764.1
Mixed, incl. Arsenite transport, and AAA domain: CUO33268.1, CUO47168.1, cstA_2, ybiR_1, CUO93915.1, ybiR_2
Nucleotide-excision repair, and Methylated-DNA-[protein]-cysteine S-methyltransferase, DNA binding: mfd, pth, uvrC, uvrA, yjbR, uvrB
Mixed, incl. RpiR-like, SIS domain, and Polysaccharide biosynthesis C-terminal domain: ybbH, CUN38719.1, CUN38768.1, mepA_3, CUO96764.1
Mixed, incl. Alanine transport, and Chloride transport: CUN41782.1, CUN41910.1, clcA, CUO36063.1, CUO36099.1
Mixed, incl. Nitrogen regulatory protein PII/ATP phosphoribosyltransferase, C-terminal, and Tubby-like, C-terminal: mepA_5, CUN60288.1, CUN60359.1, CUN60428.1, CUN83918.1, CUN83962.1, yccF, CUN84047.1, CUO07562.1, CUO07785.1, CUO24667.1, CUO24703.1, CUO98310.1
Mixed, incl. Membrane transport protein, and Sulfite exporter TauE/SafE: mepA_5, CUN60288.1, CUN60359.1, CUN60428.1, CUO07562.1, CUO98310.1
Mixed, incl. Potassium ion transport, and Na+/Pi-cotransporter: CUN34515.1, CUN34532.1, kdpD_1, CUO21673.1, ktrA_1, ktrB_1, CUO30513.1, CUO30560.1, CUO30591.1, mepA_11, trkG, trkA, ktrA_2, ktrB_2, CUO87706.1, CUO87743.1, mscS, CUO92340.1
Mixed, incl. Potassium ion transport, and Domain of unknown function (DUF4118): kdpD_1, CUO21673.1, ktrA_1, ktrB_1, mepA_11, trkG, trkA, ktrA_2, ktrB_2, CUO87706.1, CUO87743.1, mscS, CUO92340.1
Potassium ion transport, and Domain of unknown function (DUF4118): kdpD_1, CUO21673.1, ktrA_1, ktrB_1, ktrA_2, ktrB_2, CUO87706.1, CUO87743.1
Mixed, incl. Na+/Pi-cotransporter, and Ferritin-like: CUN34515.1, CUN34532.1, CUO30513.1, CUO30560.1, CUO30591.1
Mostly uncharacterized, incl. Calcineurin-like phosphoesterase, and HxlR-like helix-turn-helix: CUN55697.1, hxlR_1, CUN68145.1, CUN72729.1, ndoA, CUO52796.1, CUO52833.1, CUO52872.1, CUO55888.1, CUO55925.1, pphB_1, CUO56003.1, CUO56032.1, CUO56073.1, CUO56118.1, CUO56156.1, CUO56198.1, CUO56238.1, CUO56316.1, CUO56366.1, CUO56398.1, CUO56452.1, CUO56472.1, pphB_2, CUO82419.1, CUO82470.1, hcaR_3, CUO82539.1, CUO82576.1, hxlR_2, CUO95319.1, CUO95347.1, CUO95353.1, CUO95382.1, mgrA, CUO95448.1, CUO95482.1, CUO95513.1, CUO95545.1, CUO95576.1, CUO95607.1, CUO95641.1, CUO95694.1
Mostly uncharacterized, incl. HxlR-like helix-turn-helix, and Elongator protein 3, MiaB family, Radical SAM: hxlR_1, CUN68145.1, ndoA, CUO82419.1, CUO82470.1, hcaR_3, CUO82539.1, CUO82576.1, hxlR_2, CUO95319.1, CUO95347.1, CUO95353.1, CUO95382.1, mgrA, CUO95448.1, CUO95482.1, CUO95513.1, CUO95545.1, CUO95576.1, CUO95607.1, CUO95641.1, CUO95694.1
Mostly uncharacterized, incl. Bacteriophage holin family , and Lysozyme activity: CUO95319.1, CUO95347.1, CUO95353.1, CUO95382.1, mgrA, CUO95448.1, CUO95482.1, CUO95513.1, CUO95545.1, CUO95576.1, CUO95607.1, CUO95641.1, CUO95694.1
Mixed, incl. Helix_turn_helix multiple antibiotic resistance protein, and Bacterial regulatory proteins, tetR family: CUO95353.1, CUO95382.1, mgrA, CUO95448.1, CUO95482.1, CUO95513.1
Mixed, incl. Bacteriophage holin family , and Lysozyme activity: CUO95545.1, CUO95576.1, CUO95607.1, CUO95641.1, CUO95694.1
DNA recombination and repair protein RecA-like, ATP-binding domain, and impB/mucB/samB family: lexA, recX, recA, radA, dinB_2
Mixed, incl. Flavin reductase like domain, and LysR, substrate-binding: CUO82419.1, CUO82470.1, hcaR_3, CUO82539.1, CUO82576.1
Mixed, incl. Calcineurin-like phosphoesterase, and Macro domain-like: CUN55697.1, CUN72729.1, CUO52796.1, CUO52833.1, CUO52872.1, CUO55888.1, CUO55925.1, pphB_1, CUO56003.1, CUO56032.1, CUO56073.1, CUO56118.1, CUO56156.1, CUO56198.1, CUO56238.1, CUO56316.1, CUO56366.1, CUO56398.1, CUO56452.1, CUO56472.1, pphB_2
Mixed, incl. Calcineurin-like phosphoesterase, and Toll-like Receptor Cascades: CUN55697.1, CUN72729.1, CUO52796.1, CUO52833.1, CUO52872.1, CUO56316.1, CUO56366.1, CUO56398.1, CUO56452.1, CUO56472.1, pphB_2
Calcineurin-like phosphoesterase domain, ApaH type, and AAA domain (dynein-related subfamily): CUO56316.1, CUO56366.1, CUO56398.1, CUO56452.1, CUO56472.1, pphB_2
Mixed, incl. Toll-like Receptor Cascades, and Positive regulation of molecular function: CUN55697.1, CUN72729.1, CUO52796.1, CUO52833.1, CUO52872.1
Mixed, incl. Macro domain-like, and AAA-ATPase-like domain: CUO55888.1, CUO55925.1, pphB_1, CUO56003.1, CUO56032.1, CUO56073.1, CUO56118.1, CUO56156.1, CUO56198.1, CUO56238.1
Mixed, incl. Macro domain-like, and AAA-ATPase-like domain: pphB_1, CUO56003.1, CUO56032.1, CUO56073.1, CUO56118.1
Mostly uncharacterized, incl. Single-stranded DNA binding, and Cysteine-rich VLP: CUO42009.1, CUO42044.1, CUO42084.1, CUO53749.1, CUO53785.1, CUO53820.1, CUO53853.1, CUO53881.1, CUO53911.1, CUO53967.1, CUO54000.1, CUO54708.1, CUO54773.1, CUO54807.1, CUO54846.1, CUO54880.1, CUO54908.1, CUO54940.1, CUO54975.1, CUO55006.1, CUO55036.1, topB_3, CUO55106.1, CUO55136.1, CUO55158.1, CUO55187.1, CUO55291.1, CUO55322.1, CUO55358.1, CUO55717.1, CUO55753.1, CUO65288.1, CUO65316.1, rsrIM, CUO65382.1, CUO65422.1, CUO65445.1, cwlS_2, CUO65503.1, CUO65537.1, CUO65575.1, CUO65605.1, CUO65637.1, CUO65675.1, CUO65716.1, CUO65751.1, CUO65789.1, CUO65813.1, CUO66042.1, CUO66073.1, CUO66105.1, parB_4, CUO90076.1, CUO90106.1
Mostly uncharacterized, incl. CHAP domain, and Putative DNA-binding domain: CUO53749.1, CUO53785.1, CUO53820.1, CUO53853.1, CUO53881.1, CUO53911.1, CUO53967.1, CUO54000.1, CUO54708.1, CUO54773.1, CUO54807.1, CUO54846.1, CUO54880.1, CUO54908.1, CUO54940.1, CUO54975.1, CUO55006.1, CUO55036.1, topB_3, CUO55106.1, CUO55136.1, CUO55158.1, CUO55187.1, CUO55291.1, CUO55322.1, CUO55358.1, CUO55717.1, CUO55753.1
Mostly uncharacterized, incl. CHAP domain, and Putative DNA-binding domain: CUO54708.1, CUO54773.1, CUO54807.1, CUO54846.1, CUO54880.1, CUO54908.1, CUO54940.1, CUO54975.1, topB_3, CUO55106.1, CUO55136.1, CUO55158.1, CUO55187.1, CUO55291.1, CUO55322.1, CUO55358.1, CUO55717.1, CUO55753.1
Mostly uncharacterized, incl. CHAP domain, and Putative DNA-binding domain: CUO54708.1, CUO54773.1, CUO54807.1, CUO54846.1, CUO54880.1, CUO54908.1, CUO54940.1, CUO54975.1, CUO55291.1, CUO55322.1, CUO55358.1, CUO55717.1, CUO55753.1
Mixed, incl. CHAP domain, and Domain of unknown function (DUF4366): CUO54708.1, CUO54773.1, CUO54807.1, CUO54846.1, CUO54880.1, CUO54908.1, CUO54940.1
Mixed, incl. Putative DNA-binding domain, and Helix-turn-helix domain: CUO55291.1, CUO55322.1, CUO55358.1, CUO55717.1, CUO55753.1
Mixed, incl. DNA helicase, UvrD/REP type, and RNA polymerase: greA_1, zntR, helD_1, CUN97285.1, dinG, greA_2, adhR, helD_2, rpoD_2, rpoC, rpoB, tipA_1, CUO61447.1, rpoZ, yjcD, pcrA_2, CUO97394.1
Mixed, incl. Cysteine-rich VLP, and IrrE N-terminal-like domain: topB_3, CUO55106.1, CUO55136.1, CUO55158.1, CUO55187.1
Mixed, incl. DNA helicase, UvrD/REP type, and RNA polymerase: greA_1, helD_1, CUN97285.1, dinG, greA_2, helD_2, rpoC, rpoB, CUO61447.1, rpoZ, yjcD, pcrA_2
Mixed, incl. Protein of unknown function (DUF3801), and Type IV secretion-system coupling protein DNA-binding domain: CUO53749.1, CUO53820.1, CUO53853.1, CUO53881.1, CUO53911.1
Mostly uncharacterized, incl. DNA alkylation, and Single-stranded DNA binding: CUO65288.1, CUO65316.1, rsrIM, CUO65382.1, CUO65422.1, CUO65445.1, cwlS_2, CUO65503.1, CUO65537.1, CUO65575.1, CUO65605.1, CUO65637.1, CUO65675.1, CUO65716.1, CUO65751.1, CUO65789.1, CUO65813.1, CUO66042.1, CUO66073.1, CUO66105.1, parB_4, CUO90076.1, CUO90106.1
Mostly uncharacterized, incl. DNA alkylation, and SpoVG: CUO65288.1, CUO65316.1, rsrIM, CUO65382.1, CUO65422.1, CUO65445.1, cwlS_2, CUO65503.1, CUO65537.1, CUO65575.1, CUO65605.1, CUO65751.1, CUO65789.1, CUO65813.1, CUO66042.1, parB_4, CUO90076.1, CUO90106.1
